MapMan bin: Photosynthesis > photophosphorylation > chlororespiration > NADH dehydrogenase-like (NDH) complex > assembly and maintenance > assembly factor (CRR42)
Species: Manihot esculenta
Database: MapMan bin assignment (MapMan store resource 540)
Identifier: 1.1.8.1.6.9
Parent bin: Photosynthesis > photophosphorylation > chlororespiration > NADH dehydrogenase-like (NDH) complex > assembly and maintenance

Genes assigned to this bin (1):
- LOC110625851 (uncharacterized LOC110625851)
